Organism: Arabidopsis thaliana
Source: MapMan bin assignment (Mercator4 X4, Ensembl Plants 39)

Genes assigned to this bin (2):
- EIF4B1 (eukaryotic translation initiation factor 4B1)
- EIF4B2 (eukaryotic initiation factor 4B2)

MapMan bin: Protein biosynthesis > translation initiation > mRNA loading > eIF4B mRNA unwinding factor
Identifier: 17.3.2.2
Parent bin: Protein biosynthesis > translation initiation > mRNA loading
